Organism: Chlamydomonas reinhardtii. PlantSEED functional roles with their genes and reactions; genes were assigned by protein similarity to curated Arabidopsis enzymes.

Apyrase, ATP-diphosphatase (EC 3.6.1.5)
  genes: Cre06.g273500.t1.2
  H2O + CDP => Phosphate + CMP + H+
  H2O + TTP => Phosphate + H+ + dTDP
  H2O + CTP => Phosphate + H+ + CDP
  H2O + UTP => Phosphate + UDP + H+
  H2O + UDP => Phosphate + H+ + UMP
  H2O + dTDP => Phosphate + H+ + dTMP
Uridine monophosphate/cytidine monophosphate kinase (EC 2.7.4.14)
  genes: Cre10.g438650.t1.2, Cre01.g029750.t1.1
  ATP + UMP <=> ADP + UDP
  ATP + CMP <=> ADP + CDP
Nucleoside diphosphate kinase (EC 2.7.4.6)
  genes: Cre07.g325734.t1.1, Cre16.g650550.t2.1
  ATP + dCDP <=> ADP + dCTP
  ATP + dTDP <=> ADP + TTP
  ATP + GDP <=> ADP + GTP
  ATP + dUDP <=> ADP + dUTP
  ATP + CDP <=> ADP + CTP
  ATP + UDP <=> ADP + UTP
  ATP + dADP <=> ADP + dATP
  ATP + dGDP <=> ADP + dGTP
5'-nucleotidase (EC 3.1.3.5)
  genes: Cre10.g436500.t1.2, Cre03.g171600.t1.1
  H2O + Nicotinamide ribonucleotide <=> Phosphate + N-Ribosylnicotinamide
  H2O + CMP => Phosphate + Cytidine
  H2O + UMP => Phosphate + Uridine
Carbamoyl-phosphate synthase large chain (EC 6.3.5.5)
  genes: Cre08.g358580.t1.1
  H2O + 2 ATP + L-Glutamine + H2CO3 <=> 2 ADP + Phosphate + L-Glutamate + 2 H+ + Carbamoylphosphate
Carbamoyl-phosphate synthase small chain (EC 6.3.5.5)
  genes: Cre06.g308500.t1.2
  H2O + 2 ATP + L-Glutamine + H2CO3 <=> 2 ADP + Phosphate + L-Glutamate + 2 H+ + Carbamoylphosphate
Aspartate carbamoyltransferase (EC 2.1.3.2)
  genes: Cre02.g079700.t1.2
  L-Aspartate + Carbamoylphosphate <=> Phosphate + H+ + N-Carbamoyl-L-aspartate
Dihydroorotase (EC 3.5.2.3)
  genes: Cre11.g467550.t1.2
  H2O + S-Dihydroorotate <=> H+ + N-Carbamoyl-L-aspartate
Orotidine 5'-phosphate decarboxylase (EC 4.1.1.23)
  genes: Cre01.g048950.t1.2
  H+ + Orotidylic acid => CO2 + UMP
Uridine nucleosidase (EC 3.2.2.3)
  genes: Cre06.g271050.t1.1, Cre09.g411500.t1.1
  H2O + Uridine => Uracil + beta-D-Ribofuranose
Uracil phosphoribosyltransferase (EC 2.4.2.9)
  genes: Cre11.g467778.t1.1
  PPi + UMP <=> Uracil + PRPP
Orotate phosphoribosyltransferase (EC 2.4.2.10)
  genes: Cre01.g048950.t1.2
  PPi + Orotidylic acid <=> PRPP + Orotate
Ribonucleotide reductase of class Ia (aerobic), alpha subunit (EC 1.17.4.1)
  genes: Cre12.g492950.t1.2
  H2O + dUTP + Ox-Thioredoxin <=> UTP + Red-Thioredoxin
  H2O + dCTP + Ox-Thioredoxin <=> CTP + Red-Thioredoxin
  H2O + dADP + Ox-Thioredoxin <=> ADP + Red-Thioredoxin
  H2O + dGDP + Ox-Thioredoxin <=> GDP + Red-Thioredoxin
  H2O + dCDP + Ox-Thioredoxin <=> CDP + Red-Thioredoxin
  H2O + dGTP + Ox-Thioredoxin <=> GTP + Red-Thioredoxin
  H2O + dUDP + Ox-Thioredoxin <=> UDP + Red-Thioredoxin
  H2O + dATP + Ox-Thioredoxin <=> ATP + Red-Thioredoxin
Ribonucleotide reductase of class Ia (aerobic), beta subunit (EC 1.17.4.1)
  genes: Cre12.g491050.t1.2, Cre12.g509400.t1.2
  H2O + dUTP + Ox-Thioredoxin <=> UTP + Red-Thioredoxin
  H2O + dCTP + Ox-Thioredoxin <=> CTP + Red-Thioredoxin
  H2O + dADP + Ox-Thioredoxin <=> ADP + Red-Thioredoxin
  H2O + dGDP + Ox-Thioredoxin <=> GDP + Red-Thioredoxin
  H2O + dCDP + Ox-Thioredoxin <=> CDP + Red-Thioredoxin
  H2O + dGTP + Ox-Thioredoxin <=> GTP + Red-Thioredoxin
  H2O + dUDP + Ox-Thioredoxin <=> UDP + Red-Thioredoxin
  H2O + dATP + Ox-Thioredoxin <=> ATP + Red-Thioredoxin
Deoxycytidine monophosphate deaminase (EC 3.5.4.12)
  genes: Cre19.g750897.t1.1
  H2O + H+ + dCMP => NH3 + dUMP
Thymidylate synthase (EC 2.1.1.45)
  genes: Cre17.g715900.t1.2
  5-10-Methylenetetrahydrofolate + dUMP => dTMP + Dihydrofolate
Thymidylate kinase (EC 2.7.4.9)
  genes: Cre03.g190800.t1.1, Cre03.g190750.t1.1
  ATP + dTMP <=> ADP + dTDP
CTP synthase (EC 6.3.4.2)
  genes: Cre09.g406050.t1.2
  H2O + ATP + L-Glutamine + UTP <=> ADP + Phosphate + L-Glutamate + CTP + 2 H+
Deoxyuridine 5'-triphosphate nucleotidohydrolase (EC 3.6.1.23)
  genes: Cre16.g667850.t1.1
  H2O + dUTP => PPi + H+ + dUMP
Dihydroorotate dehydrogenase [quinone] (EC 1.3.5.2)
  genes: Cre03.g199423.t1.1
  S-Dihydroorotate + Ubiquinone-8 => Orotate + Ubiquinol-8

PlantSEED subsystem: Pyrimidine de novo biosynthesis.
Class: Energy; Nucleic acids
MetaCyc pathways covered: UMP biosynthesis I